Oxidative phosphorylation in Mycolicibacterium arabiense

Class: Energy metabolism. Proteins placed by automatic annotation (unreviewed entries).

Member: cytochrome-c oxidase (EC 7.1.1.9). Genes: ctaD (MARA_20030, A0A7I7RXS3), MARA_61630 (A0A7I7S9M9)
  4 Fe(II)-[cytochrome c] + O2 + 8 H(+)(in) = 4 Fe(III)-[cytochrome c] + 2 H2O + 4 H(+)(out) [RHEA:11436]
